Galactose metabolism in Tannerella forsythia 92A2

Class: Carbohydrate metabolism. Proteins placed by automatic annotation (unreviewed entries).

Member: UDP-glucose 4-epimerase (EC 5.1.3.2). Genes: galE (BFO_0284, G8UJL0)
  UDP-alpha-D-glucose = UDP-alpha-D-galactose [RHEA:22168]
